RNA polymerase in Nocardioides JS614

Genome GCF_000015265.1 (Actinomycetota); 7 of 16 orthologous groups present.

- RpoA, DNA-directed RNA polymerase, alpha subunit/40 kD subunit (COG0202): NOCA_RS21065 (WP_011757304.1, 338 aa)
- RpoB, DNA-directed RNA polymerase, beta subunit/140 kD subunit (COG0085): NOCA_RS05015 (WP_238383419.1, 1167 aa)
- RpoC, DNA-directed RNA polymerase, beta' subunit/160 kD subunit (COG0086): NOCA_RS05020 (WP_011754186.1, 1290 aa)
- RpoD, DNA-directed RNA polymerase, sigma subunit (sigma70/sigma32) (COG0568): NOCA_RS16490 (WP_238383504.1, 486 aa), NOCA_RS16580 (WP_011756416.1, 319 aa), NOCA_RS26550 (WP_158305671.1, 486 aa)
- RpoE, DNA-directed RNA polymerase specialized sigma subunit, sigma24 family (COG1595): NOCA_RS00755 (WP_011751561.1, 217 aa), NOCA_RS03315 (WP_011753871.1, 174 aa), NOCA_RS03605 (WP_011753925.1, 292 aa), NOCA_RS03885 (WP_011753981.1, 266 aa), NOCA_RS07535 (WP_011754672.1, 230 aa), NOCA_RS09890 (WP_011755136.1, 174 aa), NOCA_RS10040 (WP_011755166.1, 217 aa), NOCA_RS11080 (WP_011755365.1, 166 aa), NOCA_RS12040 (WP_011755545.1, 187 aa), NOCA_RS16030 (WP_011756313.1, 171 aa), NOCA_RS17550 (WP_011756608.1, 292 aa), NOCA_RS19645 (WP_011757018.1, 170 aa), NOCA_RS19975 (WP_011757085.1, 172 aa), NOCA_RS20515 (WP_011757196.1, 190 aa), NOCA_RS21595 (WP_011757405.1, 174 aa), NOCA_RS24240 (WP_011757925.1, 188 aa), NOCA_RS24420 (WP_011757960.1, 200 aa), NOCA_RS24710 (WP_011758016.1, 365 aa), NOCA_RS24965 (WP_238383398.1, 214 aa), NOCA_RS25110 (WP_011758095.1, 203 aa), NOCA_RS25175 (WP_011758108.1, 233 aa), NOCA_RS25870 (WP_049774352.1, 512 aa), NOCA_RS26045 (WP_011757017.1, 609 aa), NOCA_RS28435 (WP_197687711.1, 461 aa)
- RpoZ, DNA-directed RNA polymerase, subunit K/omega (COG1758): NOCA_RS13815 (WP_011755883.1, 110 aa)
- FliA, DNA-directed RNA polymerase specialized sigma subunit (COG1191): NOCA_RS03090 (WP_011753827.1, 278 aa), NOCA_RS03095 (WP_049774190.1, 256 aa), NOCA_RS03100 (WP_011753829.1, 300 aa), NOCA_RS05295 (WP_011754241.1, 285 aa), NOCA_RS07075 (WP_197687671.1, 242 aa), NOCA_RS08465 (WP_011754855.1, 260 aa), NOCA_RS10085 (WP_011755175.1, 270 aa), NOCA_RS11165 (WP_011755382.1, 282 aa), NOCA_RS20755 (WP_011757244.1, 257 aa), NOCA_RS23995 (WP_011757876.1, 300 aa)
Not found in this genome: RpoE (COG3343), RpoEps (COG5503), RpoF (COG1460), RpoN (COG1508), RPB5 (COG2012), RPB7 (COG1095), RPB9 (COG1594), RPB11 (COG1761), RPC10 (COG1996)
